Organism: Selaginella moellendorffii
Source: MapMan bin assignment (PLAZA 5.0)

Genes assigned to this bin (1):
- SMO271G0048

MapMan bin: Protein biosynthesis > mRNA quality control > Exon Junction complex (EJC) > peripheral components > component RNPS1
Identifier: 17.3.1.2.1
Parent bin: Protein biosynthesis > mRNA quality control > Exon Junction complex (EJC) > peripheral components
